Thiamine diphosphate biosynthesis in Diutina rugosa

Class: Cofactor biosynthesis. Proteins placed by automatic annotation (unreviewed entries).

Sub-pathway: thiamine diphosphate from thiamine
Step 1 of 1: thiamine diphosphokinase (EC 2.7.6.2). Genes: DIURU_001219 (A0A642UVE3)
  thiamine + ATP = thiamine diphosphate + AMP + H(+) [RHEA:11576]

Sub-pathway: thiamine phosphate from 4-amino-2-methyl-5-diphosphomethylpyrimidine and 4-methyl-5-(2-phosphoethyl)-thiazole
Step 1 of 1: thiamine phosphate synthase (EC 2.5.1.3); hydroxyethylthiazole kinase (EC 2.7.1.50). Genes: DIURU_000634 (A0A642UXQ3)
  2-(2-carboxy-4-methylthiazol-5-yl)ethyl phosphate + 4-amino-2-methyl-5-(diphosphooxymethyl)pyrimidine + 2 H(+) = thiamine phosphate + CO2 + diphosphate [RHEA:47848]
  4-methyl-5-(2-phosphooxyethyl)-thiazole + 4-amino-2-methyl-5-(diphosphooxymethyl)pyrimidine + H(+) = thiamine phosphate + diphosphate [RHEA:22328]
  2-[(2R,5Z)-2-carboxy-4-methylthiazol-5(2H)-ylidene]ethyl phosphate + 4-amino-2-methyl-5-(diphosphooxymethyl)pyrimidine + 2 H(+) = thiamine phosphate + CO2 + diphosphate [RHEA:47844]
  5-(2-hydroxyethyl)-4-methylthiazole + ATP = 4-methyl-5-(2-phosphooxyethyl)-thiazole + ADP + H(+) [RHEA:24212]
